Centrosome maturation

Organism: Rattus norvegicus
Source: Reactome R-RNO-380287

Inferred computationally, by protein orthology, from the curated human pathway; names of forms and residue numbers follow that pathway's proteins.

Parent pathway: G2/M Transition
Contains the pathways:
- Loss of proteins required for interphase microtubule organization from the centrosome
- Recruitment of mitotic centrosome proteins and complexes

Evidence (PubMed): 17178454, 18437411

Members (sub-pathways included) (77): A0A8I6A1X1, A0A8I6AIV4, A0A8J8YP33, Actr1a, Akap9, Alms1, B2RYP8, B4F7C2, Ccp110, Cdk1, Cdk11b, Cdk5rap2, Cep131, Cep135, Cep152, Cep164, Cep192, Cep250, Cep290, Cep41, Cep43, Cep57, Cep63, Cep70, Cep72, Cep76, Cep78, Cetn2, Ckap5, Clasp1, Cpap, Csnk1d, Csnk1e, Dctn1, Dctn2, Dync1h1, Dync1i2, Dynll1, Haus1, Haus4, Haus5, Haus6, Haus7, Haus8, Hsp90aa1, Mapre1, Mzt1, Mzt2, Nde1, Nedd1, Nek2l1, Ninl, Nme7, Odf2, Ofd1, Pafah1b1, Pcm1, Pcnt, Plk1, Plk4, Ppp2r1a, Prkaca, Prkar2b, Sfi1, Ssna1, Tuba1a, Tuba4a, Tubb4b, Tubb5, Tubg1, Tubg2, Tubgcp3, Tubgcp4, Tubgcp5, Tubgcp6, Ywhae, Ywhag